Riboflavin biosynthesis in Nocardia cerradoensis

Class: Cofactor biosynthesis. Proteins placed by automatic annotation (unreviewed entries).

Sub-pathway: 2-hydroxy-3-oxobutyl phosphate from D-ribulose 5-phosphate
Step 1 of 1: 3,4-dihydroxy-2-butanone-4-phosphate synthase (EC 4.1.99.12); GTP cyclohydrolase II (EC 3.5.4.25). Genes: ribBA_2 (B7C42_04451, A0A231H3T9), ribBA_1 (B7C42_00341, A0A231HEE0)
  D-ribulose 5-phosphate = (2S)-2-hydroxy-3-oxobutyl phosphate + formate + H(+) [RHEA:18457]
  GTP + 4 H2O = 2,5-diamino-6-hydroxy-4-(5-phosphoribosylamino)-pyrimidine + formate + 2 phosphate + 3 H(+) [RHEA:23704]

Sub-pathway: riboflavin from 2-hydroxy-3-oxobutyl phosphate and 5-amino-6-(D-ribitylamino)uracil
Step 1 of 2: 6,7-dimethyl-8-ribityllumazine synthase (EC 2.5.1.78). Genes: ribH (B7C42_04452, A0A231H408), ribH2 (B7C42_02726, A0A231H7K8)
  (2S)-2-hydroxy-3-oxobutyl phosphate + 5-amino-6-(D-ribitylamino)uracil = 6,7-dimethyl-8-(1-D-ribityl)lumazine + phosphate + 2 H2O + H(+) [RHEA:26152]
